Pathway: Lipoic acid metabolism - Spirochaeta africana
KEGG pathway sfc00785
Organism: Spirochaeta africana (Prokaryotes > Bacteria > Spirochaetota > Spirochaeta)
Projected from a reference pathway through KEGG orthologs, so not all of it need apply to this organism.
Class: Metabolism > Metabolism of cofactors and vitamins

[Pyruvate oxidation, pyruvate => acetyl-CoA (module M00307, complete in this genome)]
Step 1: Pyruvate + Thiamin diphosphate => 2-(alpha-Hydroxyethyl)thiamine diphosphate. Pyruvate + Thiamin diphosphate <=> 2-(alpha-Hydroxyethyl)thiamine diphosphate + CO2 (R00014, EC 1.2.4.1). Catalysed by pyruvate dehydrogenase E1 component subunit alpha: Spiaf_1803; pyruvate dehydrogenase E1 component subunit beta: Spiaf_1802.
Step 2: 2-(alpha-Hydroxyethyl)thiamine diphosphate + Enzyme N6-(lipoyl)lysine <=> [Dihydrolipoyllysine-residue acetyltransferase] S-acetyldihydrolipoyllysine + Thiamin diphosphate (R03270, EC 1.2.4.1). Catalysed by pyruvate dehydrogenase E1 component subunit alpha: Spiaf_1803; pyruvate dehydrogenase E1 component subunit beta: Spiaf_1802.
Step 3: [Dihydrolipoyllysine-residue acetyltransferase] S-acetyldihydrolipoyllysine => Acetyl-CoA + Enzyme N6-(dihydrolipoyl)lysine. Acetyl-CoA + Enzyme N6-(dihydrolipoyl)lysine <=> CoA + [Dihydrolipoyllysine-residue acetyltransferase] S-acetyldihydrolipoyllysine (R02569, EC 2.3.1.12). Catalysed by pyruvate dehydrogenase E2 component (dihydrolipoyllysine-residue acetyltransferase): Spiaf_1801.
* Alternative to steps 1-3: Pyruvate => Acetyl-CoA. Pyruvate + CoA + NAD+ <=> Acetyl-CoA + CO2 + NADH + H+ (R00209, EC 1.2.1.104). Catalysed by pyruvate dehydrogenase E1 component subunit alpha: Spiaf_1803; pyruvate dehydrogenase E1 component subunit beta: Spiaf_1802; dihydrolipoyl dehydrogenase: Spiaf_1800, Spiaf_0773; pyruvate dehydrogenase E2 component (dihydrolipoyllysine-residue acetyltransferase): Spiaf_1801. Alternatively: 2 Reduced ferredoxin + Acetyl-CoA + CO2 + 2 H+ <=> 2 Oxidized ferredoxin + Pyruvate + CoA (R01196, EC 1.2.7.1). Catalysed by pyruvate-ferredoxin/flavodoxin oxidoreductase: Spiaf_0538. Alternatively: Pyruvate + CoA + Oxidized flavodoxin <=> Acetyl-CoA + CO2 + Reduced flavodoxin (R10866, EC 1.2.8.1). Catalysed by pyruvate-ferredoxin/flavodoxin oxidoreductase: Spiaf_0538.
Step 4: Enzyme N6-(dihydrolipoyl)lysine <=> Enzyme N6-(lipoyl)lysine. Enzyme N6-(dihydrolipoyl)lysine + NAD+ <=> Enzyme N6-(lipoyl)lysine + NADH + H+ (R07618, EC 1.8.1.4). Catalysed by dihydrolipoyl dehydrogenase: Spiaf_1800, Spiaf_0773.

[Lipoic acid biosynthesis, plants and bacteria, octanoyl-ACP => dihydrolipoyl-E2/H (module M00881, partly present)]
Step 1: Octanoyl-[acp] => [Lipoyl-carrier protein E2]-N6-octanoyl-L-lysine. Reaction R12427. No gene is listed for this step.
Step 2: [Lipoyl-carrier protein E2]-N6-octanoyl-L-lysine => Enzyme N6-(dihydrolipoyl)lysine. [Lipoyl-carrier protein E2]-N6-octanoyl-L-lysine + [Fe-S] cluster scaffold protein carrying a [4Fe-4S]2+ cluster + 2 S-Adenosyl-L-methionine + 2 Reduced [2Fe-2S] ferredoxin + 8 H+ <=> Enzyme N6-(dihydrolipoyl)lysine + [Fe-S] cluster scaffold protein + 2 Hydrogen sulfide + 4 Fe2+ + 2 L-Methionine + 2 5'-Deoxyadenosine + 2 Oxidized [2Fe-2S] ferredoxin (R12423, EC 2.8.1.8). Catalysed by lipoyl synthase: Spiaf_1743.
Step 3: From the substrate of step 1: Octanoyl-[acp] => [Glycine cleavage system H]-N6-octanoyl-L-lysine. Octanoyl-[acp] + Glycine cleavage system H <=> [Glycine cleavage system H]-N6-octanoyl-L-lysine + Acyl-carrier protein (R12428, EC 2.3.1.181). Catalysed by lipoyl(octanoyl) transferase: Spiaf_2791.
Step 4: [Glycine cleavage system H]-N6-octanoyl-L-lysine => Dihydrolipoylprotein. [Glycine cleavage system H]-N6-octanoyl-L-lysine + [Fe-S] cluster scaffold protein carrying a [4Fe-4S]2+ cluster + 2 S-Adenosyl-L-methionine + 2 Reduced [2Fe-2S] ferredoxin + 8 H+ <=> Dihydrolipoylprotein + [Fe-S] cluster scaffold protein + 2 Hydrogen sulfide + 4 Fe2+ + 2 L-Methionine + 2 5'-Deoxyadenosine + 2 Oxidized [2Fe-2S] ferredoxin (R12424, EC 2.8.1.8). Catalysed by lipoyl synthase: Spiaf_1743.

[Glycine cleavage system (module M00621, partly present)]
Step 1: Glycine + Lipoylprotein <=> [Protein]-S8-aminomethyldihydrolipoyllysine + CO2 (R03425, EC 1.4.4.2). Catalysed by glycine cleavage system P protein (glycine dehydrogenase): Spiaf_0481.
Step 2: [Protein]-S8-aminomethyldihydrolipoyllysine + Tetrahydrofolate <=> Dihydrolipoylprotein + 5,10-Methylenetetrahydrofolate + Ammonia. Reaction R04125. No gene is listed for this step.
Step 3: Dihydrolipoylprotein <=> Lipoylprotein. Dihydrolipoylprotein + NAD+ <=> Lipoylprotein + NADH + H+ (R03815, EC 1.8.1.4). Catalysed by dihydrolipoyl dehydrogenase: Spiaf_1800, Spiaf_0773.
Step 4: From the substrate of step 2: Glycine + Tetrahydrofolate => Ammonia + 5,10-Methylenetetrahydrofolate. Glycine + Tetrahydrofolate + NAD+ <=> 5,10-Methylenetetrahydrofolate + Ammonia + CO2 + NADH + H+ (R01221, EC 1.4.1.27). Catalysed by glycine cleavage system P protein (glycine dehydrogenase): Spiaf_0481; dihydrolipoyl dehydrogenase: Spiaf_1800, Spiaf_0773; glycine cleavage system H protein: Spiaf_0009.

[Further reactions]
* Links Thiamin diphosphate + 3-Methyl-2-oxobutanoic acid and 2-Methyl-1-hydroxypropyl-ThPP. 3-Methyl-2-oxobutanoic acid + Thiamin diphosphate <=> 2-Methyl-1-hydroxypropyl-ThPP + CO2 (R07599, EC 1.2.4.4). Catalysed by 2-oxoisovalerate dehydrogenase E1 component: Spiaf_2502.
* Links 2-Methyl-1-hydroxypropyl-ThPP + Enzyme N6-(lipoyl)lysine and Thiamin diphosphate + [Dihydrolipoyllysine-residue (2-methylpropanoyl)transferase] S-(2-methylpropanoyl)dihydrolipoyllysine. 2-Methyl-1-hydroxypropyl-ThPP + Enzyme N6-(lipoyl)lysine <=> [Dihydrolipoyllysine-residue (2-methylpropanoyl)transferase] S-(2-methylpropanoyl)dihydrolipoyllysine + Thiamin diphosphate (R07600, EC 1.2.4.4). Catalysed by 2-oxoisovalerate dehydrogenase E1 component: Spiaf_2502.
* Links Thiamin diphosphate + 4-Methyl-2-oxopentanoate and 3-Methyl-1-hydroxybutyl-ThPP. 4-Methyl-2-oxopentanoate + Thiamin diphosphate <=> 3-Methyl-1-hydroxybutyl-ThPP + CO2 (R07601, EC 1.2.4.4). Catalysed by 2-oxoisovalerate dehydrogenase E1 component: Spiaf_2502.
* Links 3-Methyl-1-hydroxybutyl-ThPP + Enzyme N6-(lipoyl)lysine and Thiamin diphosphate + [Dihydrolipoyllysine-residue (2-methylpropanoyl)transferase] S-(3-methylbutanoyl)dihydrolipoyllysine. 3-Methyl-1-hydroxybutyl-ThPP + Enzyme N6-(lipoyl)lysine <=> [Dihydrolipoyllysine-residue (2-methylpropanoyl)transferase] S-(3-methylbutanoyl)dihydrolipoyllysine + Thiamin diphosphate (R07602, EC 1.2.4.4). Catalysed by 2-oxoisovalerate dehydrogenase E1 component: Spiaf_2502.
* Links Thiamin diphosphate + (S)-3-Methyl-2-oxopentanoic acid and 2-Methyl-1-hydroxybutyl-ThPP. (S)-3-Methyl-2-oxopentanoic acid + Thiamin diphosphate <=> 2-Methyl-1-hydroxybutyl-ThPP + CO2 (R07603, EC 1.2.4.4). Catalysed by 2-oxoisovalerate dehydrogenase E1 component: Spiaf_2502.
* Links 2-Methyl-1-hydroxybutyl-ThPP + Enzyme N6-(lipoyl)lysine and Thiamin diphosphate + [Dihydrolipoyllysine-residue (2-methylpropanoyl)transferase] S-(2-methylbutanoyl)dihydrolipoyllysine. 2-Methyl-1-hydroxybutyl-ThPP + Enzyme N6-(lipoyl)lysine <=> [Dihydrolipoyllysine-residue (2-methylpropanoyl)transferase] S-(2-methylbutanoyl)dihydrolipoyllysine + Thiamin diphosphate (R07604, EC 1.2.4.4). Catalysed by 2-oxoisovalerate dehydrogenase E1 component: Spiaf_2502.
* (R)-Lipoate => Lipoyl-AMP. ATP + (R)-Lipoate <=> Diphosphate + Lipoyl-AMP (R07770, EC 6.3.1.20). Catalysed by lipoate---protein ligase: Spiaf_2858.
* Octanoic acid => [Lipoyl-carrier protein E2]-N6-octanoyl-L-lysine. ATP + Octanoic acid + Lipoyl-carrier protein E2 <=> [Lipoyl-carrier protein E2]-N6-octanoyl-L-lysine + AMP + Diphosphate (R12429, EC 6.3.1.20). Catalysed by lipoate---protein ligase: Spiaf_2858.
* (R)-Lipoate => Lipoylprotein. ATP + (R)-Lipoate + Glycine cleavage system H <=> Lipoylprotein + AMP + Diphosphate (R12433, EC 6.3.1.20). Catalysed by lipoate---protein ligase: Spiaf_2858.
* Dihydrolipoate => Dihydrolipoyl-AMP. ATP + Dihydrolipoate <=> Dihydrolipoyl-AMP + Diphosphate (R12434). Catalysed by lipoate---protein ligase: Spiaf_2858.
* (R)-Lipoate => Enzyme N6-(lipoyl)lysine. ATP + (R)-Lipoate + Lipoyl-carrier protein E2 <=> Enzyme N6-(lipoyl)lysine + AMP + Diphosphate (R12449, EC 6.3.1.20). Catalysed by lipoate---protein ligase: Spiaf_2858.

[Modules complete in this genome]
* Pyruvate oxidation, pyruvate => acetyl-CoA (M00307)
